Organism: Oropetium thomaeum
Source: MapMan bin assignment (PLAZA 5.0)

Inositol synthase (2):
Ot_Chr3_g12794, Ot_Chr5_gn36068

Inositol glucuronosyltransferase (1):
Ot_Chr6_g12114

Mannosyltransferase (1):
Ot_Chr2_g16318

N-acetylglucosamine transferase (2):
Ot_Chr4_g08174 Ot_Chr5_g03690

MapMan bin: Lipid metabolism > sphingolipid biosynthesis > glycosylinositol phosphorylceramide (GIPC) biosynthesis
Identifier: 5.4.14
Parent bin: Lipid metabolism > sphingolipid biosynthesis
Child terms with annotated genes: Lipid metabolism > sphingolipid biosynthesis > glycosylinositol phosphorylceramide (GIPC) biosynthesis > inositol phosphorylceramide synthase (IPCS) (2); Lipid metabolism > sphingolipid biosynthesis > glycosylinositol phosphorylceramide (GIPC) biosynthesis > inositol phosphorylceramide glucuronosyltransferase (IPUT1) (1); Lipid metabolism > sphingolipid biosynthesis > glycosylinositol phosphorylceramide (GIPC) biosynthesis > GIPC mannosyltransferase (GMT1) (1); Lipid metabolism > sphingolipid biosynthesis > glycosylinositol phosphorylceramide (GIPC) biosynthesis > GIPC N-acetylglucosamine transferase (GINT1) (2)
